UMP biosynthesis via salvage pathway in Taenia asiatica

Class: Pyrimidine metabolism. Proteins placed by automatic annotation (unreviewed entries).

Sub-pathway: UMP from uridine
Step 1 of 1: uridine/cytidine kinase (EC 2.7.1.48). Genes: TASK_LOCUS6793 (A0A0R3W8S8)
  uridine + ATP = UMP + ADP + H(+) [RHEA:16825]
  cytidine + ATP = CMP + ADP + H(+) [RHEA:24674]
Step 1 of 1: uridine/cytidine kinase (EC 2.7.1.48). Genes: TASK_LOCUS9652 (A0A3P6RLH6)
  cytidine + ATP = CMP + ADP + H(+) [RHEA:24674]
  uridine + ATP = UMP + ADP + H(+) [RHEA:16825]
